# AALP_AA8G434600 targets

Organism: Arabis alpina
Source: PlantRegMap
Method: promoter scan with the factor's binding motif, no further support

Genes with the motif in their promoter (654):
AALP_AA1G004200 AALP_AA1G011000 AALP_AA1G011100 AALP_AA1G014600 AALP_AA1G014700 AALP_AA1G015800 AALP_AA1G037200 AALP_AA1G051600 AALP_AA1G058000 AALP_AA1G066300 AALP_AA1G071100 AALP_AA1G075900 AALP_AA1G087900 AALP_AA1G093400 AALP_AA1G099100 AALP_AA1G116900 AALP_AA1G118500 AALP_AA1G129300 AALP_AA1G137000 AALP_AA1G137100 AALP_AA1G150100 AALP_AA1G165000 AALP_AA1G169300 AALP_AA1G178600 AALP_AA1G180400
AALP_AA1G181200 AALP_AA1G186100 AALP_AA1G190600 AALP_AA1G192600 AALP_AA1G196900 AALP_AA1G200300 AALP_AA1G200400 AALP_AA1G209000 AALP_AA1G215200 AALP_AA1G221400 AALP_AA1G234400 AALP_AA1G249000 AALP_AA1G251700 AALP_AA1G254600 AALP_AA1G255700 AALP_AA1G264600 AALP_AA1G275100 AALP_AA1G285300 AALP_AA1G304800 AALP_AA1G305000 AALP_AA1G305100 AALP_AA1G315300 AALP_AA1G320500 AALP_AA1G339500 AALP_AA2G017400
AALP_AA2G019600 AALP_AA2G025100 AALP_AA2G035900 AALP_AA2G037400 AALP_AA2G039800 AALP_AA2G039900 AALP_AA2G040700 AALP_AA2G047000 AALP_AA2G050100 AALP_AA2G055200 AALP_AA2G062200 AALP_AA2G062800 AALP_AA2G064000 AALP_AA2G067000 AALP_AA2G068300 AALP_AA2G071900 AALP_AA2G072500 AALP_AA2G073500 AALP_AA2G074800 AALP_AA2G077500 AALP_AA2G078500 AALP_AA2G078600 AALP_AA2G083600 AALP_AA2G083700 AALP_AA2G085200
AALP_AA2G087600 AALP_AA2G090900 AALP_AA2G091300 AALP_AA2G092400 AALP_AA2G092600 AALP_AA2G094200 AALP_AA2G100900 AALP_AA2G105100 AALP_AA2G105400 AALP_AA2G110000 AALP_AA2G112900 AALP_AA2G113800 AALP_AA2G114000 AALP_AA2G122200 AALP_AA2G127600 AALP_AA2G129800 AALP_AA2G136900 AALP_AA2G137700 AALP_AA2G146400 AALP_AA2G153300 AALP_AA2G178200 AALP_AA2G181300 AALP_AA2G181400 AALP_AA2G184200 AALP_AA2G187500
AALP_AA2G191200 AALP_AA2G195900 AALP_AA2G197200 AALP_AA2G201400 AALP_AA2G214000 AALP_AA2G225400 AALP_AA2G236700 AALP_AA2G236800 AALP_AA2G251300 AALP_AA2G252200 AALP_AA2G255200 AALP_AA2G256800 AALP_AA3G005700 AALP_AA3G012200 AALP_AA3G014400 AALP_AA3G014500 AALP_AA3G017200 AALP_AA3G022000 AALP_AA3G022600 AALP_AA3G026400 AALP_AA3G026500 AALP_AA3G031100 AALP_AA3G031700 AALP_AA3G043300 AALP_AA3G058000
AALP_AA3G060500 AALP_AA3G062200 AALP_AA3G083700 AALP_AA3G096100 AALP_AA3G123200 AALP_AA3G131000 AALP_AA3G132600 AALP_AA3G136500 AALP_AA3G145700 AALP_AA3G153900 AALP_AA3G154000 AALP_AA3G158200 AALP_AA3G158500 AALP_AA3G158600 AALP_AA3G159400 AALP_AA3G186200 AALP_AA3G187800 AALP_AA3G188900 AALP_AA3G189000 AALP_AA3G190000 AALP_AA3G196900 AALP_AA3G206200 AALP_AA3G217200 AALP_AA3G228100 AALP_AA3G240000
AALP_AA3G240100 AALP_AA3G242300 AALP_AA3G242400 AALP_AA3G247400 AALP_AA3G249600 AALP_AA3G252900 AALP_AA3G260900 AALP_AA3G263000 AALP_AA3G271500 AALP_AA3G274200 AALP_AA3G280900 AALP_AA3G282400 AALP_AA3G285700 AALP_AA3G286800 AALP_AA3G286900 AALP_AA3G288600 AALP_AA3G290900 AALP_AA3G291400 AALP_AA3G293000 AALP_AA3G297300 AALP_AA3G299700 AALP_AA3G300100 AALP_AA3G307400 AALP_AA3G308900 AALP_AA3G311000
AALP_AA3G312100 AALP_AA3G312900 AALP_AA3G314100 AALP_AA3G323600 AALP_AA3G343400 AALP_AA3G346500 AALP_AA3G355300 AALP_AA3G357300 AALP_AA3G360300 AALP_AA3G363800 AALP_AA3G368400 AALP_AA3G373600 AALP_AA3G374400 AALP_AA3G374500 AALP_AA3G375100 AALP_AA3G375200 AALP_AA3G375800 AALP_AA4G002800 AALP_AA4G008200 AALP_AA4G008300 AALP_AA4G015400 AALP_AA4G025100 AALP_AA4G033900 AALP_AA4G041000 AALP_AA4G044000
AALP_AA4G047400 AALP_AA4G047700 AALP_AA4G049200 AALP_AA4G049300 AALP_AA4G052200 AALP_AA4G054300 AALP_AA4G058800 AALP_AA4G063800 AALP_AA4G063900 AALP_AA4G064000 AALP_AA4G073800 AALP_AA4G081700 AALP_AA4G091900 AALP_AA4G097100 AALP_AA4G100400 AALP_AA4G106900 AALP_AA4G107400 AALP_AA4G112900 AALP_AA4G114000 AALP_AA4G122000 AALP_AA4G133300 AALP_AA4G135200 AALP_AA4G152800 AALP_AA4G153500 AALP_AA4G154800
AALP_AA4G158200 AALP_AA4G164700 AALP_AA4G170800 AALP_AA4G186600 AALP_AA4G201200 AALP_AA4G231200 AALP_AA4G232900 AALP_AA4G249500 AALP_AA4G251000 AALP_AA4G268700 AALP_AA5G008300 AALP_AA5G030100 AALP_AA5G035700 AALP_AA5G042800 AALP_AA5G052000 AALP_AA5G052200 AALP_AA5G057400 AALP_AA5G057500 AALP_AA5G061900 AALP_AA5G066800 AALP_AA5G071000 AALP_AA5G071300 AALP_AA5G080700 AALP_AA5G081000 AALP_AA5G093300
AALP_AA5G099300 AALP_AA5G101800 AALP_AA5G118100 AALP_AA5G124000 AALP_AA5G124100 AALP_AA5G133400 AALP_AA5G137600 AALP_AA5G143100 AALP_AA5G145900 AALP_AA5G157100 AALP_AA5G161600 AALP_AA5G164200 AALP_AA5G167400 AALP_AA5G173600 AALP_AA5G188300 AALP_AA5G195000 AALP_AA5G199700 AALP_AA5G210200 AALP_AA5G226800 AALP_AA5G227200 AALP_AA5G237400 AALP_AA5G238100 AALP_AA5G238700 AALP_AA5G245000 AALP_AA5G245900
AALP_AA5G257200 AALP_AA5G257700 AALP_AA5G259800 AALP_AA5G265400 AALP_AA5G266000 AALP_AA5G281000 AALP_AA5G282400 AALP_AA6G000600 AALP_AA6G000700 AALP_AA6G003800 AALP_AA6G009400 AALP_AA6G028600 AALP_AA6G029100 AALP_AA6G047400 AALP_AA6G052300 AALP_AA6G088500 AALP_AA6G092100 AALP_AA6G096700 AALP_AA6G098800 AALP_AA6G103200 AALP_AA6G106900 AALP_AA6G116500 AALP_AA6G133100 AALP_AA6G134200 AALP_AA6G144100
AALP_AA6G145200 AALP_AA6G145800 AALP_AA6G159700 AALP_AA6G168800 AALP_AA6G170900 AALP_AA6G176300 AALP_AA6G180500 AALP_AA6G181200 AALP_AA6G182900 AALP_AA6G183300 AALP_AA6G186100 AALP_AA6G196400 AALP_AA6G200800 AALP_AA6G203100 AALP_AA6G203800 AALP_AA6G211400 AALP_AA6G217800 AALP_AA6G220000 AALP_AA6G223200 AALP_AA6G223400 AALP_AA6G225800 AALP_AA6G228700 AALP_AA6G229800 AALP_AA6G230200 AALP_AA6G237400
AALP_AA6G238600 AALP_AA6G240800 AALP_AA6G247900 AALP_AA6G253800 AALP_AA6G259700 AALP_AA6G259900 AALP_AA6G278400 AALP_AA6G281900 AALP_AA6G282000 AALP_AA6G285400 AALP_AA6G289400 AALP_AA6G305600 AALP_AA6G312300 AALP_AA6G320400 AALP_AA6G325100 AALP_AA6G330500 AALP_AA6G330700 AALP_AA6G335900 AALP_AA6G341400 AALP_AA6G346700 AALP_AA6G347300 AALP_AA6G348800 AALP_AA6G350200 AALP_AA6G351500 AALP_AA7G006400
AALP_AA7G023300 AALP_AA7G041000 AALP_AA7G054100 AALP_AA7G055600 AALP_AA7G055800 AALP_AA7G056000 AALP_AA7G056100 AALP_AA7G061700 AALP_AA7G071500 AALP_AA7G071700 AALP_AA7G081600 AALP_AA7G083900 AALP_AA7G087600 AALP_AA7G088300 AALP_AA7G090400 AALP_AA7G091100 AALP_AA7G098200 AALP_AA7G098400 AALP_AA7G101800 AALP_AA7G102700 AALP_AA7G106700 AALP_AA7G107700 AALP_AA7G108900 AALP_AA7G116600 AALP_AA7G117900
AALP_AA7G119900 AALP_AA7G121000 AALP_AA7G124500 AALP_AA7G124700 AALP_AA7G126000 AALP_AA7G126800 AALP_AA7G127600 AALP_AA7G130200 AALP_AA7G132700 AALP_AA7G135400 AALP_AA7G137800 AALP_AA7G138000 AALP_AA7G148800 AALP_AA7G153100 AALP_AA7G153300 AALP_AA7G153800 AALP_AA7G154200 AALP_AA7G166200 AALP_AA7G169700 AALP_AA7G172500 AALP_AA7G175000 AALP_AA7G176700 AALP_AA7G180700 AALP_AA7G181600 AALP_AA7G192200
AALP_AA7G194600 AALP_AA7G200700 AALP_AA7G216000 AALP_AA7G219700 AALP_AA7G227100 AALP_AA7G230900 AALP_AA7G231000 AALP_AA7G231100 AALP_AA7G237700 AALP_AA7G238200 AALP_AA7G238300 AALP_AA7G241200 AALP_AA7G254400 AALP_AA7G257400 AALP_AA8G005400 AALP_AA8G011300 AALP_AA8G020200 AALP_AA8G030900 AALP_AA8G035800 AALP_AA8G036000 AALP_AA8G037900 AALP_AA8G041700 AALP_AA8G048200 AALP_AA8G050100 AALP_AA8G055800
AALP_AA8G056100 AALP_AA8G056200 AALP_AA8G061000 AALP_AA8G066800 AALP_AA8G066900 AALP_AA8G092600 AALP_AA8G101700 AALP_AA8G104600 AALP_AA8G127000 AALP_AA8G144200 AALP_AA8G144500 AALP_AA8G163800 AALP_AA8G165400 AALP_AA8G177200 AALP_AA8G181600 AALP_AA8G187500 AALP_AA8G188500 AALP_AA8G188800 AALP_AA8G191400 AALP_AA8G194300 AALP_AA8G194500 AALP_AA8G195700 AALP_AA8G196900 AALP_AA8G198300 AALP_AA8G201900
AALP_AA8G203400 AALP_AA8G204600 AALP_AA8G205000 AALP_AA8G206600 AALP_AA8G209100 AALP_AA8G209800 AALP_AA8G210300 AALP_AA8G222300 AALP_AA8G225100 AALP_AA8G232700 AALP_AA8G246000 AALP_AA8G249200 AALP_AA8G257100 AALP_AA8G258300 AALP_AA8G258700 AALP_AA8G258800 AALP_AA8G259600 AALP_AA8G261800 AALP_AA8G269500 AALP_AA8G275300 AALP_AA8G277000 AALP_AA8G286200 AALP_AA8G294100 AALP_AA8G304900 AALP_AA8G307900
AALP_AA8G314700 AALP_AA8G317900 AALP_AA8G323500 AALP_AA8G328500 AALP_AA8G343600 AALP_AA8G351900 AALP_AA8G360000 AALP_AA8G369400 AALP_AA8G377700 AALP_AA8G401700 AALP_AA8G405600 AALP_AA8G408900 AALP_AA8G412000 AALP_AA8G413600 AALP_AA8G429300 AALP_AA8G439200 AALP_AA8G443600 AALP_AA8G444500 AALP_AA8G446800 AALP_AA8G465100 AALP_AA8G469400 AALP_AA8G470100 AALP_AA8G478600 AALP_AA8G483900 AALP_AA8G496900
AALP_AA8G500100 AALP_AA8G500200 AALP_AA8G500800 AALP_AA8G501500 AALP_AA8G503100 AALP_AA8G505400 AALP_AA8G507700 AALP_AA8G507800 AALP_AA8G509100 AALP_AA8G514900 AALP_AAs39064U000100 AALP_AAs39075U000100 AALP_AAs39993U000100 AALP_AAs40007U000400 AALP_AAs40209U000100 AALP_AAs40485U000100 AALP_AAs40498U000900 AALP_AAs40564U000100 AALP_AAs42001U000100 AALP_AAs42214U000100 AALP_AAs42339U000100 AALP_AAs42539U000100 AALP_AAs42753U000300 AALP_AAs43195U000100 AALP_AAs43552U000100
AALP_AAs43732U000100 AALP_AAs43988U000100 AALP_AAs44589U000200 AALP_AAs44740U000100 AALP_AAs44809U000100 AALP_AAs44880U000200 AALP_AAs45023U000200 AALP_AAs45037U000200 AALP_AAs45079U000100 AALP_AAs46475U000100 AALP_AAs46508U000100 AALP_AAs46524U000200 AALP_AAs46567U000100 AALP_AAs46587U000100 AALP_AAs47069U000100 AALP_AAs47561U000700 AALP_AAs48179U000100 AALP_AAs48547U000300 AALP_AAs48833U000100 AALP_AAs48833U000200 AALP_AAs49362U000300 AALP_AAs49767U000200 AALP_AAs49875U000100 AALP_AAs50609U000100 AALP_AAs50665U000400
AALP_AAs50696U000100 AALP_AAs50814U000100 AALP_AAs51340U000100 AALP_AAs51418U000400 AALP_AAs51529U000200 AALP_AAs51680U000100 AALP_AAs52433U000100 AALP_AAs52786U000300 AALP_AAs53273U000100 AALP_AAs53620U000200 AALP_AAs53678U000100 AALP_AAs53772U000100 AALP_AAs53995U000100 AALP_AAs54280U000100 AALP_AAs54686U000400 AALP_AAs54771U000100 AALP_AAs55414U000100 AALP_AAs55560U001200 AALP_AAs55560U001300 AALP_AAs55578U000200 AALP_AAs56274U000100 AALP_AAs56901U000100 AALP_AAs56912U000300 AALP_AAs57408U000100 AALP_AAs57408U000300
AALP_AAs57819U000300 AALP_AAs58574U000700 AALP_AAs58765U000400 AALP_AAs58827U000200 AALP_AAs58904U000700 AALP_AAs59033U000100 AALP_AAs59053U000100 AALP_AAs59333U000200 AALP_AAs59669U000100 AALP_AAs59708U000100 AALP_AAs60104U000300 AALP_AAs60104U000600 AALP_AAs60109U000100 AALP_AAs60122U000100 AALP_AAs60364U000100 AALP_AAs60715U000700 AALP_AAs60950U000100 AALP_AAs61025U000200 AALP_AAs62020U000100 AALP_AAs62032U000100 AALP_AAs62636U000100 AALP_AAs62920U000300 AALP_AAs62920U000600 AALP_AAs62920U000700 AALP_AAs63144U000200
AALP_AAs63262U000100 AALP_AAs63292U000100 AALP_AAs63550U000100 AALP_AAs63571U000400 AALP_AAs63728U000100 AALP_AAs64694U000300 AALP_AAs64964U000100 AALP_AAs65556U000100 AALP_AAs65758U000100 AALP_AAs65984U000200 AALP_AAs66027U000100 AALP_AAs66242U000100 AALP_AAs66625U000100 AALP_AAs66767U000100 AALP_AAs67006U000100 AALP_AAs67339U000100 AALP_AAs67536U000100 AALP_AAs67696U000600 AALP_AAs67825U000100 AALP_AAs67853U000100 AALP_AAs67875U000300 AALP_AAs67984U000200 AALP_AAs68615U000100 AALP_AAs68695U000300 AALP_AAs68732U000100
AALP_AAs68745U000100 AALP_AAs68934U000100 AALP_AAs69126U000100 AALP_AAs69275U000100 AALP_AAs69293U000100 AALP_AAs69744U000100 AALP_AAs70172U000100 AALP_AAs70313U000100 AALP_AAs70435U000200 AALP_AAs70527U000200 AALP_AAs70636U001100 AALP_AAs70859U000100 AALP_AAs71119U000100 AALP_AAs71129U000100 AALP_AAs71535U000500 AALP_AAs72209U000200 AALP_AAs72209U000400 AALP_AAs72314U000200 AALP_AAs73115U000100 AALP_AAs73148U000200 AALP_AAs73359U000200 AALP_AAs73427U000100 AALP_AAs73658U000100 AALP_AAs73735U000300 AALP_AAs74635U000300
AALP_AAs74635U000400 AALP_AAs75054U000200 PFK SPL12
